AGORA2 Bacteroides ovatus ERR1204053: Glycine, serine, alanine, and threonine metabolism
Organism: Bacteroides ovatus ERR1204053
20 reactions and 21 genes.

reaction | equation | compartment | EC | gene rule | PMID
aspartate kinase, irreversible | L-aspartate + ATP -> 4-Phospho-L-aspartate + ADP | cytosol | - | ERR1204053.contigs.RAST.CDS.2305 or ERR1204053.contigs.RAST.CDS.542 or ERR1204053.contigs.RAST.CDS.2184 | -
aspartate-semialdehyde dehydrogenase | L-Aspartate 4-semialdehyde + Nicotinamide adenine dinucleotide phosphate + hydrogenphosphate <-> 4-Phospho-L-aspartate + proton + Nicotinamide adenine dinucleotide phosphate - reduced | cytosol | 1.2.1.11 | ERR1204053.contigs.RAST.CDS.2791 | -
Choline sulfate sulfohydrolase | Choline sulfate + Water -> Choline + proton + sulfate | cytosol | 3.1.6.6 | ERR1204053.contigs.RAST.CDS.5088 or ERR1204053.contigs.RAST.CDS.1899 | -
glycerate dehydrogenase | proton + 3-hydroxypyruvate + Nicotinamide adenine dinucleotide - reduced <-> D-glycerate + Nicotinamide adenine dinucleotide | cytosol | 1.1.1.29 | ERR1204053.contigs.RAST.CDS.3713 | -
Glycerate dehydrogenase (NADP) | proton + 3-hydroxypyruvate + Nicotinamide adenine dinucleotide phosphate - reduced <-> D-glycerate + Nicotinamide adenine dinucleotide phosphate | cytosol | 1.1.1.79, 1.1.1.81 | ERR1204053.contigs.RAST.CDS.3713 | -
homoserine dehydrogenase (NADH) | L-homoserine + Nicotinamide adenine dinucleotide <-> L-Aspartate 4-semialdehyde + proton + Nicotinamide adenine dinucleotide - reduced | cytosol | 1.1.1.3 | ERR1204053.contigs.RAST.CDS.2184 | -
homoserine dehydrogenase (NADPH) | L-homoserine + Nicotinamide adenine dinucleotide phosphate <-> L-Aspartate 4-semialdehyde + proton + Nicotinamide adenine dinucleotide phosphate - reduced | cytosol | 1.1.1.3 | ERR1204053.contigs.RAST.CDS.2184 | -
homoserine kinase | ATP + L-homoserine -> ADP + proton + O-phosphonato-L-homoserine(2-) | cytosol | 2.7.1.39 | - | -
Threonine Synthase | Water + O-phosphonato-L-homoserine(2-) -> hydrogenphosphate + L-threonine | cytosol | 4.2.3.1 | ERR1204053.contigs.RAST.CDS.2182 | -
Threonine aldolase | L-threonine -> Acetaldehyde + Glycine | cytosol | - | ERR1204053.contigs.RAST.CDS.1566 | -
glycine-cleavage complex | Glycine + proton + Lipoylprotein -> S-Aminomethyldihydrolipoylprotein + Carbon dioxide | cytosol | 1.4.4.2 | ERR1204053.contigs.RAST.CDS.2625 | -
glycine cleavage complex | S-Aminomethyldihydrolipoylprotein + 5,6,7,8-Tetrahydrofolate -> Dihydrolipolprotein + 5,10-Methylenetetrahydrofolate + Ammonium | cytosol | 2.1.2.10 | ERR1204053.contigs.RAST.CDS.1131 and ERR1204053.contigs.RAST.CDS.1479 | -
glycine-cleavage complex | Dihydrolipolprotein + Nicotinamide adenine dinucleotide -> proton + Lipoylprotein + Nicotinamide adenine dinucleotide - reduced | cytosol | 1.8.1.4 | ERR1204053.contigs.RAST.CDS.4638 or (ERR1204053.contigs.RAST.CDS.1479 and ERR1204053.contigs.RAST.CDS.2625) or (unknown gene and ERR1204053.contigs.RAST.CDS.1479 and unknown gene) | -
Glycine Hydroxymethyltransferase, Reversible | L-serine + 5,6,7,8-Tetrahydrofolate <-> Glycine + Water + 5,10-Methylenetetrahydrofolate | cytosol | 2.1.2.1 | ERR1204053.contigs.RAST.CDS.5049 | -
glycine C-acetyltransferase | Acetyl-CoA + Glycine <-> L-2-amino-3-oxobutanoic acid + Coenzyme A | cytosol | 2.3.1.29 | ERR1204053.contigs.RAST.CDS.2300 | -
L-threonine dehydrogenase | Nicotinamide adenine dinucleotide + L-threonine -> L-2-amino-3-oxobutanoic acid + proton + Nicotinamide adenine dinucleotide - reduced | cytosol | 1.1.1.103 | ERR1204053.contigs.RAST.CDS.2299 | -
L-Threonine Deaminase | L-threonine -> 2-Oxobutanoate + Ammonium | cytosol | 4.3.1.19 | - | -
3-Phospho-D-glycerateNAD+ 2-oxidoreductase | 3-Phospho-D-glycerate + Nicotinamide adenine dinucleotide <-> 3-phosphonatooxypyruvate(3-) + proton + Nicotinamide adenine dinucleotide - reduced | cytosol | 1.1.1.95 | ERR1204053.contigs.RAST.CDS.2618 or ERR1204053.contigs.RAST.CDS.2564 | -
Phosphoserine Transaminase | 3-phosphonatooxypyruvate(3-) + L-glutamate -> 2-Oxoglutarate + O-Phospho-L-serine | cytosol | 2.6.1.52 | ERR1204053.contigs.RAST.CDS.2617 | -
Phosphoserine Phosphatase (L-Serine) | Water + O-Phospho-L-serine -> hydrogenphosphate + L-serine | cytosol | 3.1.3.3 | ERR1204053.contigs.RAST.CDS.3246 or ERR1204053.contigs.RAST.CDS.759 | -

Genes: ERR1204053.contigs.RAST.CDS.2791, ERR1204053.contigs.RAST.CDS.2305, ERR1204053.contigs.RAST.CDS.542, ERR1204053.contigs.RAST.CDS.2184, ERR1204053.contigs.RAST.CDS.5088, ERR1204053.contigs.RAST.CDS.1899, ERR1204053.contigs.RAST.CDS.2625, ERR1204053.contigs.RAST.CDS.1131, ERR1204053.contigs.RAST.CDS.1479, ERR1204053.contigs.RAST.CDS.4638, ERR1204053.contigs.RAST.CDS.5049, ERR1204053.contigs.RAST.CDS.2300, ERR1204053.contigs.RAST.CDS.3713, ERR1204053.contigs.RAST.CDS.2618, ERR1204053.contigs.RAST.CDS.2564, ERR1204053.contigs.RAST.CDS.2617, ERR1204053.contigs.RAST.CDS.3246, ERR1204053.contigs.RAST.CDS.759, ERR1204053.contigs.RAST.CDS.1566, ERR1204053.contigs.RAST.CDS.2299, ERR1204053.contigs.RAST.CDS.2182